Glutamate metabolism in Bacillus cihuensis FJAT 14515
Subsystem of EMBL GEMs Bacillus cihuensis FJAT 14515, a genome-scale metabolic model of Bacillus cihuensis FJAT 14515. It holds 5 reactions and 8 genes.
The model file names no subsystems; reactions are grouped by the subsystem or pathway that their identifiers have in BiGG, VMH, KEGG or MetaCyc, so a group may be only a fragment of its pathway.

1. Glutamine synthetase, EC 6.3.1.2
   ATP + L-Glutamate + Ammonium => ADP + L-Glutamine + H+ + Phosphate  (cytosol)
   Genes: WP_028390644.1

2. Glutaminase, EC 6.3.5.5
   L-Glutamine + H2O => L-Glutamate + Ammonium  (cytosol)
   Genes: WP_028390121.1

3. Glutamate dehydrogenase  NAD, EC 1.4.1.4
   L-Glutamate + H2O + NAD+ => 2-Oxoglutarate + H+ + NADH + Ammonium  (cytosol)
   Genes: WP_028391578.1

4. Glutamate dehydrogenase (NADP), EC 1.4.1.4
   L-Glutamate + H2O + NADP+ <=> 2-Oxoglutarate + H+ + NADPH + Ammonium  (cytosol)
   Genes: WP_028393857.1

5. Glutamate synthase (NADPH), EC 1.4.1.13
   2-Oxoglutarate + L-Glutamine + H+ + NADPH => 2 L-Glutamate + NADP+  (cytosol)
   Genes: (WP_028390285.1 and WP_051404938.1) or (WP_028390826.1 and WP_028390827.1)